Target: Nes
Organism: Rattus norvegicus (translated from human by orthology)
Identifier: P21263
Protein name: Nestin

Regulation collected from pathway and interaction resources:
- Phosphorylation at Thr316 by Cdk5 [HPRD, KEA, PhosphoSite, REACH, RLIMS-P, SIGNOR, Sparser, phosphoELM; PMID 11278541, 12832492, 18669648, 20068231, 21346193, 24556839, 33396266]; Cdk1 [HPRD, KEA, PhosphoSite, phosphoELM; PMID 11278541, 12832492, 18669648, 20068231]; Cdk2 [HPRD, PhosphoSite, phosphoELM]; Cdk10 [HPRD, PhosphoSite, phosphoELM]; A0A8I6A6S0 [HPRD, PhosphoSite, phosphoELM]; A6K295 [HPRD, PhosphoSite, phosphoELM]; Cdk7 [HPRD, PhosphoSite, phosphoELM]; A0A8I5ZYM4 [HPRD, PhosphoSite, phosphoELM]; A6KIJ0 [HPRD, PhosphoSite, phosphoELM]; Cdk11b [HPRD, PhosphoSite, phosphoELM]; Cdk9 [HPRD, PhosphoSite, phosphoELM]; Cdk12 [HPRD, PhosphoSite, phosphoELM]; Cdk16 [HPRD, PhosphoSite, phosphoELM]; A6IFX6 [HPRD, PhosphoSite, phosphoELM]; Cdk18 [HPRD, PhosphoSite, phosphoELM]; Cdk20 [HPRD, PhosphoSite, phosphoELM]
- Phosphorylation at Ser960 by Mtor [PhosphoSite]
- Phosphorylation at Thr1495 by Cdk5 [PhosphoSite]